A KEGG organism pathway
Organism: Novibacillus thermophilus (Prokaryotes > Bacteria > Bacilli > Novibacillus)
Genes are placed on KEGG's reference pathway by orthology. The organism may not use every step.

## Reactions
4-Methylcatechol => 2-Hydroxy-5-methyl-cis,cis-muconic semialdehyde. 4-Methylcatechol + Oxygen <=> 2-Hydroxy-5-methyl-cis,cis-muconic semialdehyde (R05295, EC 1.13.11.2). Catalysed by catechol 2,3-dioxygenase: B0W44_16835.
2,3-Dihydroxytoluene => 2-Hydroxy-6-keto-2,4-heptadienoate. 2,3-Dihydroxytoluene + Oxygen <=> 2-Hydroxy-6-keto-2,4-heptadienoate (R04089, EC 1.13.11.2). Catalysed by catechol 2,3-dioxygenase: B0W44_16835.

The pathway described above: Xylene degradation - Novibacillus thermophilus
KEGG pathway ntr00622
Class: Metabolism > Xenobiotics biodegradation and metabolism
